Protoporphyrin-IX biosynthesis in Arthrobacter yangruifuii

Class: Porphyrin-containing compound metabolism. Proteins placed by automatic annotation (unreviewed entries).

Sub-pathway: 5-aminolevulinate from L-glutamyl-tRNA(Glu)
Step 1 of 2: glutamyl-tRNA reductase (EC 1.2.1.70). Genes: hemA (GD627_05350, A0A5N6MU80)
  (S)-4-amino-5-oxopentanoate + tRNA(Glu) + NADP(+) = L-glutamyl-tRNA(Glu) + NADPH + H(+) [RHEA:12344]
Step 2 of 2: glutamate-1-semialdehyde 2,1-aminomutase (EC 5.4.3.8). Genes: hemL (GD627_05390, A0A5N6MUW3)
  (S)-4-amino-5-oxopentanoate = 5-aminolevulinate [RHEA:14265]

Sub-pathway: coproporphyrinogen-III from 5-aminolevulinate
Step 1 of 4: porphobilinogen synthase (EC 4.2.1.24). Genes: hemB (GD627_05385, A0A5N6MTC6)
  2 5-aminolevulinate = porphobilinogen + 2 H2O + H(+) [RHEA:24064]
Step 3 of 4: uroporphyrinogen-III synthase (EC 4.2.1.75). Genes: GD627_05380 (A0A5N6MWE9)
  hydroxymethylbilane = uroporphyrinogen III + H2O [RHEA:18965]
Step 4 of 4: uroporphyrinogen decarboxylase (EC 4.1.1.37). Genes: hemE (GD627_05355, A0A5N6MUF8)
  uroporphyrinogen III + 4 H(+) = coproporphyrinogen III + 4 CO2 [RHEA:19865]
